Pathway: Biosynthesis of type II polyketide products - Streptomyces roseicoloratus
KEGG pathway sroc01057
Organism: Streptomyces roseicoloratus (Prokaryotes > Bacteria > Actinomycetota > Streptomyces)
Projected from a reference pathway through KEGG orthologs, so not all of it need apply to this organism.
Class: Metabolism > Metabolism of terpenoids and polyketides

Reactions:
- Pretetramid => 6-Methylpretetramide. S-Adenosyl-L-methionine + Pretetramid <=> S-Adenosyl-L-homocysteine + 6-Methylpretetramide (R09189, EC 2.1.1.-). Catalysed by C-methyltransferase: RGF97_06350.
- 7,9,12-Octaketide intermediate 3 => Octaketide bicyclic intermediate. 7,9,12-Octaketide intermediate 3 <=> Octaketide bicyclic intermediate + H2O (R09305, EC 4.-.-.-). Catalysed by cyclase: RGF97_27590.
